Organism: Chryseobacterium defluvii. Proteins placed by automatic annotation (unreviewed entries).

Member: aldose 1-epimerase (EC 5.1.3.3). Genes: BCF58_0938 (A0A495SPV8)
  alpha-D-glucose = beta-D-glucose [RHEA:10264]

Pathway: hexose metabolism (carbohydrate metabolism) in Chryseobacterium defluvii.
